EMBL GEMs Tranquillimonas alkanivorans DSM 19547: Transport, extracellular
Organism: Tranquillimonas alkanivorans DSM 19547
22 reactions and 16 genes.
The model file names no subsystems; reactions are grouped by the subsystem or pathway that their identifiers have in BiGG, VMH, KEGG or MetaCyc, so a group may be only a fragment of its pathway.

reaction | equation | compartment | EC | gene rule | PMID
Acetaldehyde reversible transport | Acetaldehyde [extracellular space] <=> Acetaldehyde [cytosol] | several | - | none (spontaneous) | -
L alanine reversible transport via proton symport | L-Alanine [extracellular space] + H+ [extracellular space] <=> L-Alanine [cytosol] + H+ [cytosol] | several | - | WP_093418876.1 | -
Alanine-Sodium symporter | L-Alanine [extracellular space] + Sodium [extracellular space] => L-Alanine [cytosol] + Sodium [cytosol] | several | - | WP_093418876.1 | -
Benzoate transport (diffusion) | Benzoate [extracellular space] <=> Benzoate [cytosol] | several | - | none (spontaneous) | -
CO2 transporter via diffusion | CO2 [extracellular space] <=> CO2 [cytosol] | several | - | none (spontaneous) | -
D lactate transport via proton symport | H+ [extracellular space] + D-Lactate [extracellular space] <=> H+ [cytosol] + D-Lactate [cytosol] | several | - | WP_093424579.1 | -
Deoxyribose transport via ABC system | ATP [cytosol] + H2O [cytosol] + Deoxyribose [extracellular space] => ADP [cytosol] + H+ [cytosol] + Phosphate [cytosol] + Deoxyribose [cytosol] | several | - | - | -
Ethanolamine transport via diffusion  extracellular | Ethanolamine [extracellular space] <=> Ethanolamine [cytosol] | several | - | - | -
L-fucose transport via proton symport | L-Fucose [extracellular space] + H+ [extracellular space] <=> L-Fucose [cytosol] + H+ [cytosol] | several | - | - | -
Glycine reversible transport via proton symport | Glycine [extracellular space] + H+ [extracellular space] <=> Glycine [cytosol] + H+ [cytosol] | several | - | WP_093418876.1 | -
H2O transport via diffusion | H2O [extracellular space] <=> H2O [cytosol] | several | - | none (spontaneous) | -
H2St | Hydrogen sulfide [extracellular space] <=> Hydrogen sulfide [cytosol] | several | - | none (spontaneous) | -
Potassium reversible transport  via proton symport | H+ [extracellular space] + Potassium [extracellular space] => H+ [cytosol] + Potassium [cytosol] | several | - | WP_093416434.1 or WP_093419065.1 | -
Sodium proton antiporter  HNA is 11 | Sodium [cytosol] + H+ [extracellular space] => H+ [cytosol] + Sodium [extracellular space] | several | - | WP_093418295.1 or WP_093420688.1 or WP_093420902.1 or WP_093420905.1 or WP_093420909.1 or WP_093420911.1 or WP_093420914.1 or WP_093420916.1 | -
Ammonia reversible transport | Ammonium [extracellular space] <=> Ammonium [cytosol] | several | - | WP_093420332.1 (can also be spontaneous) | -
NMN transport via NMN glycohydrolase | H2O [cytosol] + NMN [extracellular space] => H+ [cytosol] + Nicotinamide [cytosol] + Alpha-D-Ribose 5-phosphate [cytosol] | several | 3.2.2.14 | - | -
NO transport (diffusion) | Nitric oxide [extracellular space] <=> Nitric oxide [cytosol] | several | - | - | -
O2 transport  diffusion | O2 [extracellular space] <=> O2 [cytosol] | several | - | none (spontaneous) | -
Phosphate reversible transport via symport | H+ [extracellular space] + Phosphate [extracellular space] <=> H+ [cytosol] + Phosphate [cytosol] | several | - | WP_093420738.1 | -
L proline reversible transport via proton symport | H+ [extracellular space] + L-Proline [extracellular space] <=> H+ [cytosol] + L-Proline [cytosol] | several | - | WP_093420934.1 | -
SO4t4 2 | 2 Sodium [extracellular space] + Sulfate [extracellular space] => 2 Sodium [cytosol] + Sulfate [cytosol] | several | - | WP_093418906.1 | -
Spermidine transport out via proton antiport | Spermidine [cytosol] + H+ [extracellular space] => H+ [cytosol] + Spermidine [extracellular space] | several | - | - | -